Organism: Asparagus officinalis
Source: MapMan bin assignment (PLAZA 5.0)

3-hydroxylase (2):
evm.TU.AsparagusV1_08.190.V1.1, evm.TU.AsparagusV1_Unassigned.946.V1.1

MapMan bin: Phytohormone action > salicylic acid > conjugation and degradation
Identifier: 11.8.3
Parent bin: Phytohormone action > salicylic acid
Child terms with annotated genes: Phytohormone action > salicylic acid > conjugation and degradation > salicylic acid 3-hydroxylase (DLO) (2)
